Organism: Martinezella hainanensis. Proteins placed by automatic annotation (unreviewed entries).

Sub-pathway: (S)-dihydroorotate from bicarbonate
Step 1 of 3: carbamoyl-phosphate synthase (glutamine-hydrolyzing) (EC 6.3.5.5); glutaminase (EC 3.5.1.2). Genes: carA (GA0061100_101517, A0A1C3U270)
  hydrogencarbonate + L-glutamine + 2 ATP + H2O = carbamoyl phosphate + L-glutamate + 2 ADP + phosphate + 2 H(+) [RHEA:18633]
  L-glutamine + H2O = L-glutamate + NH4(+) [RHEA:15889]
Step 1 of 3: carbamoyl-phosphate synthase (glutamine-hydrolyzing) (EC 6.3.5.5); carbamoyl-phosphate synthase (ammonia) (EC 6.3.4.16). Genes: carB (GA0061100_101526, A0A1C3U2A1)
  hydrogencarbonate + L-glutamine + 2 ATP + H2O = carbamoyl phosphate + L-glutamate + 2 ADP + phosphate + 2 H(+) [RHEA:18633]
  hydrogencarbonate + NH4(+) + 2 ATP = carbamoyl phosphate + 2 ADP + phosphate + 2 H(+) [RHEA:18029]
Step 2 of 3: aspartate carbamoyltransferase (EC 2.1.3.2). Genes: pyrB (GA0061100_102462, A0A1C3UK68)
  carbamoyl phosphate + L-aspartate = N-carbamoyl-L-aspartate + phosphate + H(+) [RHEA:20013]
Step 3 of 3: dihydroorotase (EC 3.5.2.3). Genes: pyrC (GA0061100_108154, A0A1C3VVC1)
  (S)-dihydroorotate + H2O = N-carbamoyl-L-aspartate + H(+) [RHEA:24296]

Sub-pathway: orotate from (S)-dihydroorotate (quinone route)
Step 1 of 1: dihydroorotate dehydrogenase (quinone) (EC 1.3.5.2). Genes: pyrD (GA0061100_10898, A0A1C3VU87)
  (S)-dihydroorotate + a quinone = orotate + a quinol [RHEA:30187]

Sub-pathway: UMP from orotate
Step 1 of 2: orotate phosphoribosyltransferase (EC 2.4.2.10). Genes: pyrE (GA0061100_102238, A0A1C3UHD0), pyrE (GA0061100_108149, A0A1C3VUT3)
  orotidine 5'-phosphate + diphosphate = orotate + 5-phospho-alpha-D-ribose 1-diphosphate [RHEA:10380]
Step 2 of 2: orotidine-5'-phosphate decarboxylase (EC 4.1.1.23). Genes: pyrF (GA0061100_11618, A0A1C3WDF6)
  orotidine 5'-phosphate + H(+) = UMP + CO2 [RHEA:11596]

Pathway: UMP biosynthesis via de novo pathway (pyrimidine metabolism) in Martinezella hainanensis.
